A KEGG organism pathway
Organism: Verrucomicrobium sp. GAS474 (Prokaryotes > Bacteria > Verrucomicrobiota > Verrucomicrobium)
Projected from a reference pathway through KEGG orthologs, so not all of it need apply to this organism.

Reaction sequence 1
Step 1: L-Aspartate => 4-Phospho-L-aspartate. ATP + L-Aspartate <=> ADP + 4-Phospho-L-aspartate (R00480, EC 2.7.2.4). Catalysed by aspartate kinase: SAMN05444156_1590.
Step 2: 4-Phospho-L-aspartate => L-Aspartate 4-semialdehyde. L-Aspartate 4-semialdehyde + Orthophosphate + NADP+ <=> 4-Phospho-L-aspartate + NADPH + H+ (R02291, EC 1.2.1.11). Catalysed by aspartate-semialdehyde dehydrogenase: SAMN05444156_2580.
Step 3: L-Aspartate 4-semialdehyde => (2S,4S)-4-Hydroxy-2,3,4,5-tetrahydrodipicolinate. L-Aspartate 4-semialdehyde + Pyruvate <=> (2S,4S)-4-Hydroxy-2,3,4,5-tetrahydrodipicolinate + H2O (R10147, EC 4.3.3.7). Catalysed by 4-hydroxy-tetrahydrodipicolinate synthase: SAMN05444156_1926.
Step 4: (2S,4S)-4-Hydroxy-2,3,4,5-tetrahydrodipicolinate => 2,3,4,5-Tetrahydrodipicolinate. 2,3,4,5-Tetrahydrodipicolinate + NAD+ + H2O <=> (2S,4S)-4-Hydroxy-2,3,4,5-tetrahydrodipicolinate + NADH + H+ (R04198, EC 1.17.1.8). Catalysed by 4-hydroxy-tetrahydrodipicolinate reductase: SAMN05444156_1927. Alternatively: 2,3,4,5-Tetrahydrodipicolinate + NADP+ + H2O <=> (2S,4S)-4-Hydroxy-2,3,4,5-tetrahydrodipicolinate + NADPH + H+ (R04199, EC 1.17.1.8). Catalysed by 4-hydroxy-tetrahydrodipicolinate reductase: SAMN05444156_1927.
Step 5: 2,3,4,5-Tetrahydrodipicolinate <=> LL-2,6-Diaminoheptanedioate. LL-2,6-Diaminoheptanedioate + 2-Oxoglutarate <=> 2,3,4,5-Tetrahydrodipicolinate + L-Glutamate + H2O (R07613, EC 2.6.1.83). Catalysed by LL-diaminopimelate aminotransferase: SAMN05444156_1793.
Step 6: LL-2,6-Diaminoheptanedioate <=> meso-2,6-Diaminoheptanedioate (R02735, EC 5.1.1.7). Catalysed by diaminopimelate epimerase: SAMN05444156_1925.
Step 7: meso-2,6-Diaminoheptanedioate => L-Lysine. meso-2,6-Diaminoheptanedioate <=> L-Lysine + CO2 (R00451, EC 4.1.1.20). Catalysed by diaminopimelate decarboxylase: SAMN05444156_1924.

Reaction sequence 2 (genes listed for only part of it)
Step 1: L-Aspartate => 4-Phospho-L-aspartate. Reaction R00480 (SAMN05444156_1590), as in step 1 of reaction sequence 1.
Step 2: 4-Phospho-L-aspartate => L-Aspartate 4-semialdehyde. Reaction R02291 (SAMN05444156_2580), as in step 2 of reaction sequence 1.
Step 3: L-Aspartate 4-semialdehyde => (2S,4S)-4-Hydroxy-2,3,4,5-tetrahydrodipicolinate. Reaction R10147 (SAMN05444156_1926), as in step 3 of reaction sequence 1.
Step 4: (2S,4S)-4-Hydroxy-2,3,4,5-tetrahydrodipicolinate => 2,3,4,5-Tetrahydrodipicolinate. Reaction R04198 (SAMN05444156_1927), as in step 4 of reaction sequence 1. Alternatively: Reaction R04199 (SAMN05444156_1927), as in step 4 of reaction sequence 1.
Step 5: 2,3,4,5-Tetrahydrodipicolinate => N-Succinyl-2-L-amino-6-oxoheptanedioate. Reaction R04365. No gene is listed for this step.
Step 6: N-Succinyl-2-L-amino-6-oxoheptanedioate <=> N-Succinyl-LL-2,6-diaminoheptanedioate. N-Succinyl-LL-2,6-diaminoheptanedioate + 2-Oxoglutarate <=> N-Succinyl-2-L-amino-6-oxoheptanedioate + L-Glutamate (R04475, EC 2.6.1.17). Catalysed by acetylornithine/N-succinyldiaminopimelate aminotransferase: SAMN05444156_1613.
Step 7: N-Succinyl-LL-2,6-diaminoheptanedioate => LL-2,6-Diaminoheptanedioate. N-Succinyl-LL-2,6-diaminoheptanedioate + H2O <=> Succinate + LL-2,6-Diaminoheptanedioate (R02734, EC 3.5.1.18). Catalysed by succinyl-diaminopimelate desuccinylase: SAMN05444156_0501.
Step 8: LL-2,6-Diaminoheptanedioate <=> meso-2,6-Diaminoheptanedioate. Reaction R02735 (SAMN05444156_1925), as in step 6 of reaction sequence 1.
Step 9: meso-2,6-Diaminoheptanedioate => L-Lysine. Reaction R00451 (SAMN05444156_1924), as in step 7 of reaction sequence 1.

Further reactions
- meso-2,6-Diaminoheptanedioate => UDP-N-acetylmuramoyl-L-alanyl-gamma-D-glutamyl-meso-2,6-diaminopimelate. ATP + UDP-N-acetylmuramoyl-L-alanyl-D-glutamate + meso-2,6-Diaminoheptanedioate <=> ADP + Orthophosphate + UDP-N-acetylmuramoyl-L-alanyl-gamma-D-glutamyl-meso-2,6-diaminopimelate (R02788, EC 6.3.2.13). Catalysed by UDP-N-acetylmuramoyl-L-alanyl-D-glutamate--2,6-diaminopimelate ligase: SAMN05444156_3088.
- UDP-N-acetylmuramoyl-L-alanyl-gamma-D-glutamyl-meso-2,6-diaminopimelate => UDP-N-acetylmuramoyl-L-alanyl-D-glutamyl-6-carboxy-L-lysyl-D-alanyl-D-alanine. ATP + UDP-N-acetylmuramoyl-L-alanyl-gamma-D-glutamyl-meso-2,6-diaminopimelate + D-Alanyl-D-alanine <=> ADP + Orthophosphate + UDP-N-acetylmuramoyl-L-alanyl-D-glutamyl-6-carboxy-L-lysyl-D-alanyl-D-alanine (R04617, EC 6.3.2.10). Catalysed by UDP-N-acetylmuramoyl-tripeptide--D-alanyl-D-alanine ligase: SAMN05444156_3087.
- L-Homoserine <=> L-Aspartate 4-semialdehyde. L-Homoserine + NAD+ <=> L-Aspartate 4-semialdehyde + NADH + H+ (R01773, EC 1.1.1.3). Catalysed by homoserine dehydrogenase: SAMN05444156_2554.
- L-Homoserine <=> L-Aspartate 4-semialdehyde. L-Homoserine + NADP+ <=> L-Aspartate 4-semialdehyde + NADPH + H+ (R01775, EC 1.1.1.3). Catalysed by homoserine dehydrogenase: SAMN05444156_2554.

Compounds on the reference map, across all species
Acetyl-CoA; 2-Oxoglutarate; L-Lysine; L-Aspartate; L-Homoserine; 2-Oxoadipate; L-Aspartate 4-semialdehyde; N6-(L-1,3-Dicarboxypropyl)-L-lysine; LL-2,6-Diaminoheptanedioate; meso-2,6-Diaminoheptanedioate; L-2-Aminoadipate; (R)-2-Hydroxybutane-1,2,4-tricarboxylate; 4-Phospho-L-aspartate; L-2-Amino-6-oxoheptanedioate; 2,3,4,5-Tetrahydrodipicolinate; (Z)-But-1-ene-1,2,4-tricarboxylate; L-2-Aminoadipate 6-semialdehyde; N6-Acetyl-LL-2,6-diaminoheptanedioate; N-Succinyl-LL-2,6-diaminoheptanedioate; N-Succinyl-2-L-amino-6-oxoheptanedioate; UDP-N-acetylmuramoyl-L-alanyl-gamma-D-glutamyl-meso-2,6-diaminopimelate; UDP-N-acetylmuramoyl-L-alanyl-D-glutamyl-6-carboxy-L-lysyl-D-alanyl-D-alanine; alpha-Aminoadipoyl-S-acyl enzyme; N-Acetyl-L-2-amino-6-oxopimelate; L-2-Aminoadipate adenylate; Homoisocitrate; L-Pyrrolysine; LysW-gamma-L-alpha-aminoadipate; LysW-gamma-L-alpha-aminoadipyl 6-phosphate; LysW-gamma-L-alpha-aminoadipate 6-semialdehyde; LysW-gamma-L-lysine; (2S,4S)-4-Hydroxy-2,3,4,5-tetrahydrodipicolinate; (2R,3R)-3-Methylornithine; (2R,3R)-3-Methylornithinyl-N6-lysine; (2R,3R)-3-Methylglutamyl-5-semialdehyde-N6-lysine

The pathway described above: Lysine biosynthesis - Verrucomicrobium sp. GAS474
KEGG pathway veg00300
Class: Metabolism > Amino acid metabolism

Modules complete in this genome
- Lysine biosynthesis, DAP aminotransferase pathway, aspartate => lysine (M00527)

Related pathways
- Glycolysis / Gluconeogenesis; Citrate cycle (TCA cycle); Alanine, aspartate and glutamate metabolism; Glycine, serine and threonine metabolism; Lysine degradation; Peptidoglycan biosynthesis; Pyruvate metabolism
